Organism: Phallusia mammillata. Proteins placed by automatic annotation (unreviewed entries).

Member: succinate-semialdehyde dehydrogenase (NAD(+)) (EC 1.2.1.24); succinate-semialdehyde dehydrogenase [NAD(P)(+)] (EC 1.2.1.16). Genes: Aldh5a1 (A0A6F9D720)
  succinate semialdehyde + NAD(+) + H2O = succinate + NADH + 2 H(+) [RHEA:13217]

Pathway: 4-aminobutanoate degradation (amino-acid degradation) in Phallusia mammillata.
